Pathway: beta-Alanine metabolism - Microcystis protocystis
KEGG pathway mprc00410
Organism: Microcystis protocystis (Prokaryotes > Bacteria > Cyanobacteriota > Microcystis)
Derived from the reference map by orthology, which does not show that the pathway is active here.
Only part of this genome's gene assignments is listed here.
Class: Metabolism > Metabolism of other amino acids

[Reactions]
* L-Aspartate => beta-Alanine. L-Aspartate <=> beta-Alanine + CO2 (R00489, EC 4.1.1.11). Catalysed by aspartate 1-decarboxylase: panD (ACQY1X_22385).
